Terpenoid backbone biosynthesis - Pseudoalteromonas luteoviolacea
KEGG pathway plz00900
Organism: Pseudoalteromonas luteoviolacea (Prokaryotes > Bacteria > other Gammaproteobacteria > Pseudoalteromonas)
The steps and any description are KEGG's general ones. This genome's genes are matched to them by orthology.
Class: Metabolism > Metabolism of terpenoids and polyketides

Terpenoids, also known as isoprenoids, are a large class of natural products consisting of isoprene (C5) units. There are two biosynthetic pathways, the mevalonate pathway and the non-mevalonate pathway or the MEP/DOXP pathway, for the terpenoid building blocks: isopentenyl diphosphate (IPP) and dimethylallyl diphosphate (DMAPP). The action of prenyltransferases then generates higher-order building blocks: geranyl diphosphate (GPP), farsenyl diphosphate (FPP), and geranylgeranyl diphosphate (GGPP), which are the precursors of monoterpenoids (C10), sesquiterpenoids (C15), and diterpenoids (C20), respectively. Condensation of these building blocks gives rise to the precursors of sterols (C30) and carotenoids (C40). The MEP/DOXP pathway is absent in higher animals and fungi, but in green plants the MEP/DOXP and mevalonate pathways co-exist in separate cellular compartments. The MEP/DOXP pathway, operating in the plastids, is responsible for the formation of essential oil monoterpenes and linalyl acetate, some sesquiterpenes, diterpenes, and carotenoids and phytol. The mevalonate pathway, operating in the cytosol, gives rise to triterpenes, sterols, and most sesquiterpenes.

C5 isoprenoid biosynthesis, non-mevalonate pathway (module M00096, partly present)
(1) D-Glyceraldehyde 3-phosphate + Pyruvate <=> 1-Deoxy-D-xylulose 5-phosphate. Pyruvate + D-Glyceraldehyde 3-phosphate <=> 1-Deoxy-D-xylulose 5-phosphate + CO2 (R05636, EC 2.2.1.7). Catalysed by 1-deoxy-D-xylulose-5-phosphate synthase: S4054249_17920.
(2) 1-Deoxy-D-xylulose 5-phosphate => 2-C-Methyl-D-erythritol 4-phosphate. 2-C-Methyl-D-erythritol 4-phosphate + NADP+ <=> 1-Deoxy-D-xylulose 5-phosphate + NADPH + H+ (R05688, EC 1.1.1.267). Catalysed by 1-deoxy-D-xylulose-5-phosphate reductoisomerase: S4054249_06645.
(3) 2-C-Methyl-D-erythritol 4-phosphate => 4-(Cytidine 5'-diphospho)-2-C-methyl-D-erythritol. 2-C-Methyl-D-erythritol 4-phosphate + CTP <=> 4-(Cytidine 5'-diphospho)-2-C-methyl-D-erythritol + Diphosphate (R05633, EC 2.7.7.60). Catalysed by 2-C-methyl-D-erythritol 4-phosphate cytidylyltransferase: S4054249_04445.
(4) 4-(Cytidine 5'-diphospho)-2-C-methyl-D-erythritol => 2-Phospho-4-(cytidine 5'-diphospho)-2-C-methyl-D-erythritol. 4-(Cytidine 5'-diphospho)-2-C-methyl-D-erythritol + ATP <=> 2-Phospho-4-(cytidine 5'-diphospho)-2-C-methyl-D-erythritol + ADP (R05634, EC 2.7.1.148). Catalysed by 4-diphosphocytidyl-2-C-methyl-D-erythritol kinase: S4054249_17715.
(5) 2-Phospho-4-(cytidine 5'-diphospho)-2-C-methyl-D-erythritol => 2-C-Methyl-D-erythritol 2,4-cyclodiphosphate. 2-Phospho-4-(cytidine 5'-diphospho)-2-C-methyl-D-erythritol <=> 2-C-Methyl-D-erythritol 2,4-cyclodiphosphate + CMP (R05637, EC 4.6.1.12). Catalysed by 2-C-methyl-D-erythritol 2,4-cyclodiphosphate synthase: ispF (S4054249_04450).
(6) 2-C-Methyl-D-erythritol 2,4-cyclodiphosphate => 1-Hydroxy-2-methyl-2-butenyl 4-diphosphate. 2-C-Methyl-D-erythritol 2,4-cyclodiphosphate + 2 Reduced ferredoxin <=> 1-Hydroxy-2-methyl-2-butenyl 4-diphosphate + H2O + 2 Oxidized ferredoxin (R08689, EC 1.17.7.1). Catalysed by (E)-4-hydroxy-3-methylbut-2-enyl-diphosphate synthase: S4054249_04005. Alternatively: 1-Hydroxy-2-methyl-2-butenyl 4-diphosphate + H2O + Oxidized flavodoxin <=> 2-C-Methyl-D-erythritol 2,4-cyclodiphosphate + Reduced flavodoxin (R10859, EC 1.17.7.3). Catalysed by (E)-4-hydroxy-3-methylbut-2-enyl-diphosphate synthase: S4054249_04005.
(7) 1-Hydroxy-2-methyl-2-butenyl 4-diphosphate => Isopentenyl diphosphate. 1-Hydroxy-2-methyl-2-butenyl 4-diphosphate + 2 Reduced ferredoxin + 2 H+ <=> Isopentenyl diphosphate + 2 Oxidized ferredoxin + H2O (R05884, EC 1.17.7.4). Catalysed by 4-hydroxy-3-methylbut-2-en-1-yl diphosphate reductase: ispH (S4054249_15970).
(8) Isopentenyl diphosphate <=> Dimethylallyl diphosphate. Reaction R01123. No gene is listed for this step.

C10-C20 isoprenoid biosynthesis, bacteria (module M00364, partly present)
(1) Dimethylallyl diphosphate + Isopentenyl diphosphate => Geranyl diphosphate. Dimethylallyl diphosphate + Isopentenyl diphosphate <=> Diphosphate + Geranyl diphosphate (R01658, EC 2.5.1.1). Catalysed by farnesyl diphosphate synthase: S4054249_17915.
(2) Geranyl diphosphate + Isopentenyl diphosphate => trans,trans-Farnesyl diphosphate. Geranyl diphosphate + Isopentenyl diphosphate <=> Diphosphate + trans,trans-Farnesyl diphosphate (R02003, EC 2.5.1.10). Catalysed by farnesyl diphosphate synthase: S4054249_17915.
(3) trans,trans-Farnesyl diphosphate + Isopentenyl diphosphate => Geranylgeranyl diphosphate. Reaction R02061. No gene is listed for this step.

Further reactions
Acetyl-CoA <=> Acetoacetyl-CoA. 2 Acetyl-CoA <=> CoA + Acetoacetyl-CoA (R00238, EC 2.3.1.9). Catalysed by acetyl-CoA C-acetyltransferase: S4054249_13900.
trans-Anhydromevalonate 5-phosphate => Isopentenyl phosphate. trans-Anhydromevalonate 5-phosphate <=> Isopentenyl phosphate + CO2 (R12895, EC 4.1.1.126). Catalysed by flavin prenyltransferase: S4054249_03510.
1-Hydroxy-2-methyl-2-butenyl 4-diphosphate => Dimethylallyl diphosphate. Dimethylallyl diphosphate + 2 Oxidized ferredoxin + H2O <=> 1-Hydroxy-2-methyl-2-butenyl 4-diphosphate + 2 Reduced ferredoxin + 2 H+ (R08210, EC 1.17.7.4). Catalysed by 4-hydroxy-3-methylbut-2-en-1-yl diphosphate reductase: ispH.
trans,trans-Farnesyl diphosphate => di-trans,poly-cis-Undecaprenyl diphosphate. trans,trans-Farnesyl diphosphate + 8 Isopentenyl diphosphate <=> di-trans,poly-cis-Undecaprenyl diphosphate + 8 Diphosphate (R06447, EC 2.5.1.31). Catalysed by undecaprenyl diphosphate synthase: S4054249_06635.
trans,trans-Farnesyl diphosphate => all-trans-Octaprenyl diphosphate. trans,trans-Farnesyl diphosphate + 5 Isopentenyl diphosphate <=> all-trans-Octaprenyl diphosphate + 5 Diphosphate (R09248, EC 2.5.1.90). Catalysed by octaprenyl-diphosphate synthase: S4054249_03290.

Compounds on the reference map, across all species
Pyruvate; Acetyl-CoA; D-Glyceraldehyde 3-phosphate; Isopentenyl diphosphate; Dimethylallyl diphosphate; Acetoacetyl-CoA; Geranyl diphosphate; Geranylgeranyl diphosphate; (S)-3-Hydroxy-3-methylglutaryl-CoA; (R)-Mevalonate; trans,trans-Farnesyl diphosphate; (R)-5-Phosphomevalonate; (2E,6E)-Farnesol; (R)-5-Diphosphomevalonate; all-trans-Hexaprenyl diphosphate; cis-1,4-Polyisoprene; 2-trans,6-trans-Farnesal; all-trans-Nonaprenyl diphosphate; all-trans-Octaprenyl diphosphate; all-trans-Heptaprenyl diphosphate; Protein C-terminal S-farnesyl-L-cysteine; di-trans,poly-cis-Undecaprenyl diphosphate; Protein C-terminal S-farnesyl-L-cysteine methyl ester; Phytyl diphosphate; ditrans,polycis-Polyprenyl diphosphate; Polyprenol; 2-C-Methyl-D-erythritol 4-phosphate; 4-(Cytidine 5'-diphospho)-2-C-methyl-D-erythritol; 2-Phospho-4-(cytidine 5'-diphospho)-2-C-methyl-D-erythritol; 1-Deoxy-D-xylulose 5-phosphate; 2-C-Methyl-D-erythritol 2,4-cyclodiphosphate; 1-Hydroxy-2-methyl-2-butenyl 4-diphosphate; Isoprene; 2-cis,6-trans-Farnesyl diphosphate; all-trans-Decaprenyl diphosphate; trans,octacis-Decaprenyl diphosphate; Farnesylcysteine; 2-cis,6-cis-Farnesyl diphosphate; tritrans,heptacis-Undecaprenyl diphosphate; trans,polycis-Polyprenyl diphosphate; S-Farnesyl protein; trans,trans-Farnesyl phosphate; Isopentenyl phosphate; (R)-Mevalonate 3-phosphate; (R)-Mevalonate 3,5-bisphosphate; trans-Anhydromevalonate 5-phosphate

Related pathways
Glycolysis / Gluconeogenesis; Ubiquinone and other terpenoid-quinone biosynthesis; Cysteine and methionine metabolism
